# Nitrotoluene degradation - Thauera aminoaromatica
KEGG pathway tmz00633
Organism: Thauera aminoaromatica (Prokaryotes > Bacteria > Betaproteobacteria > Thauera)
Genes are placed on KEGG's reference pathway by orthology. The organism may not use every step.
Class: Metabolism > Xenobiotics biodegradation and metabolism

## Reactions
Trinitrotoluene => 4-Hydroxylamino-2,6-dinitrotoluene. Trinitrotoluene + 2 NADPH + 2 H+ <=> 4-Hydroxylamino-2,6-dinitrotoluene + 2 NADP+ + H2O (R08014, EC 1.-.-.-). Catalysed by N-ethylmaleimide reductase: Tmz1t_0163.
2,4-Diamino-6-nitrotoluene <=> 2,4-Diamino-6-hydroxylaminotoluene (R08034, EC 1.12.99.6). Catalysed by anaerobic carbon-monoxide dehydrogenase iron sulfur subunit: Tmz1t_2812; uptake hydrogenase large subunit: Tmz1t_0441.
Trinitrotoluene => 4-Hydroxylamino-2,6-dinitrotoluene. Trinitrotoluene + 2 NADH + 2 H+ <=> 4-Hydroxylamino-2,6-dinitrotoluene + 2 NAD+ + H2O (R08017, EC 1.-.-.-). Catalysed by N-ethylmaleimide reductase: Tmz1t_0163.
Trinitrotoluene => 2-Hydroxylamino-4,6-dinitrotoluene. Trinitrotoluene + 2 NADH + 2 H+ <=> 2-Hydroxylamino-4,6-dinitrotoluene + 2 NAD+ + H2O (R08042, EC 1.-.-.-). Catalysed by N-ethylmaleimide reductase: Tmz1t_0163.
